EMBL GEMs Rhizobium flavum YW14: Reactions with no subsystem
Organism: Rhizobium flavum YW14
17 reactions and 16 genes.

reaction | equation | compartment | EC | gene rule | PMID
ALCD3: Alcohol dehydrogenase (propanol) | Nicotinamide adenine dinucleotide + 1-Propanol ⇌ H+ + Nicotinamide adenine dinucleotide - reduced + Propanal | cytosol | 1.1.1.202 | WP_077546647.1 or WP_077546977.1 | -
ASR2: Arsenate reductase (thioredoxin) | Arsenate + Reduced thioredoxin → Arsenite + H2O + Oxidized thioredoxin | cytosol | 1.20.4.4 | WP_077549569.1 | -
ECOAH5_2: 3 hydroxyacyl CoA dehydratase  3 hydroxydodecanoyl CoA | (S)-3-Hydroxydodecanoyl-CoA ⇌ H2O + Trans Dodec 2 enoyl CoA | cytosol | - | WP_077548663.1 or WP_077548667.1 | -
FLDR: Flavodoxin reductase (NADPH) | H+ + Nicotinamide adenine dinucleotide phosphate - reduced + Flavodoxin (oxidized) - obsolete → Nicotinamide adenine dinucleotide phosphate + Flavodoxin (reduced) - obsolete | cytosol | 1.19.1.1, 1.19.1. | WP_077547031.1 and WP_077548599.1 | -
FRNDPR2r_1: Ferredoxin : nadp reductase | H+ + Nicotinamide adenine dinucleotide - reduced + 2 Nicotinamide adenine dinucleotide phosphate + Ferredoxin (reduced form 4:2) → Nicotinamide adenine dinucleotide + 2 Nicotinamide adenine dinucleotide phosphate - reduced + Ferredoxin (oxidized form 4:2) | cytosol | - | WP_077549463.1 | -
GRXR: Glutaredoxin reductase | Glutaredoxin (oxidized) + 2 Reduced glutathione → Glutaredoxin (reduced) + Oxidized glutathione | cytosol | 1.8.4.2 | WP_077546403.1 or WP_077548703.1 | -
SCYSSL_1: SCYSSL | 2 Reduced glutathione + S-Sulfo-L-cysteine ⇌ L-Cysteine + Oxidized glutathione + H+ + Sulfite | cytosol | - | - | -
Growth: Biomass reaction | 0.000215957 10-Formyltetrahydrofolate + 0.497466 L-Alanine + 0.000215957 S-Adenosyl-L-methionine + 0.286451 L-Arginine + 0.233442 L-Asparagine + 0.233442 L-Aspartate + 52.4155 ATP + 0.00504062 Calcium + 0.00504062 Chloride + 0.000557809 Coenzyme A + 9.68419e-05 Co2+ + 0.129292 CTP + 0.000686609 Cu2+ + 0.0886878 L-Cysteine + 0.0253397 DATP + 0.0261638 DCTP + 0.0261638 DGTP + 0.0253397 DTTP + 0.000215957 Flavin adenine dinucleotide oxidized + 0.00650293 Fe2+ + 0.00756142 Fe3+ + 0.254849 L-Glutamine + 0.254849 L-Glutamate + 0.59329 Glycine + 0.208303 GTP + 47.0666 H2O + 0.0917461 L-Histidine + 0.281354 L-Isoleucine + 0.189029 Potassium + 0.436303 L-Leucine + 0.332324 L-Lysine + 0.148832 L-Methionine + 0.00840103 Magnesium + 0.000215957 5,10-Methylenetetrahydrofolate + 0.000669178 Mn2+ + 9.68419e-05 Menaquinol 8 + 0.00177318 Nicotinamide adenine dinucleotide + 0.000432883 Nicotinamide adenine dinucleotide phosphate + 0.179414 L-Phenylalanine + 0.214074 L-Proline + 0.000215957 Pyridoxal 5'-phosphate + 0.000215957 Riboflavin + 0.208977 L-Serine + 0.004201 Sulfate + 0.000215957 5,6,7,8-Tetrahydrofolate + 0.000215957 Thiamine diphosphate + 0.245675 L-Threonine + 0.0550478 L-Tryptophan + 0.133541 L-Tyrosine + 0.0968419 Undecaprenyl-diphospho-N-acetylmuramoyl-(N-acetylglucosamine)-L-ala-D-glu-meso-2,6-diaminopimeloyl-D-ala-D-ala + 0.139553 UTP + 0.409798 L-Valine + 0.000330231 Zinc → 52.2462 ADP + 52.2462 H+ + 52.242 Phosphate + 0.749462 Diphosphate | cytosol | - | - | -
HACD1_2: 3 hydroxyacyl CoA dehydrogenase  acetoacetyl CoA | Acetoacetyl-CoA + H+ + Nicotinamide adenine dinucleotide - reduced ⇌ Nicotinamide adenine dinucleotide + S 3 Hydroxybutyryl CoA | cytosol | - | WP_077549414.1 | -
ECOAH1_2: 3 hydroxyacyl CoA dehydratase  3 hydroxybutanoyl CoA | S 3 Hydroxybutyryl CoA ⇌ Crotonoyl-CoA + H2O | cytosol | - | WP_077548663.1 or WP_077548667.1 | -
HMGCOASi: Hydroxymethylglutaryl CoA synthase (ir) | Acetoacetyl-CoA + Acetyl-CoA + H2O → Coenzyme A + H+ + Hydroxymethylglutaryl CoA | cytosol | 2.3.3.10 | - | -
HOPNTAL3 | 4-Hydroxy-2-oxopentanoate → Acetaldehyde + Pyruvate | cytosol | 4.1.3.39 | - | -
ALAD_syn: L-alanine dehydrogenase | H+ + Nicotinamide adenine dinucleotide - reduced + Ammonium + Pyruvate → L-Alanine + H2O + Nicotinamide adenine dinucleotide | cytosol | 1.4.1.1 | WP_077547277.1 | -
KARA1i: Acetohydroxy acid isomeroreductase | (S)-2-Acetolactate + H+ + Nicotinamide adenine dinucleotide phosphate - reduced → (R)-2,3-Dihydroxy-3-methylbutanoate + Nicotinamide adenine dinucleotide phosphate | cytosol | 1.1.1.86 | WP_077546562.1 | -
PGAMTi: Phosphoglucosamine mutase | D-Glucosamine 6-phosphate → D-Glucosamine 1-phosphate | cytosol | 5.4.2.10 | WP_077549129.1 | -
PGK_1: Phosphoglycerate kinase | 3-Phospho-D-glyceroyl phosphate + ADP ⇌ 3-Phospho-D-glycerate + ATP | cytosol | - | WP_052639250.1 | -
XYLI2i: Xylose isomerase | D-Fructose → D-Glucose | cytosol | 5.3.1.5 | WP_077549755.1 | -